L-serine biosynthesis in Sulfitobacter guttiformis

Class: Amino-acid biosynthesis. Proteins placed by automatic annotation (unreviewed entries).

Sub-pathway: L-serine from 3-phospho-D-glycerate
Step 1 of 3: phosphoglycerate dehydrogenase (EC 1.1.1.95); 2-oxoglutarate reductase (EC 1.1.1.399). Genes: C8N30_1684 (A0A420DSI0)
  (2R)-3-phosphoglycerate + NAD(+) = 3-phosphooxypyruvate + NADH + H(+) [RHEA:12641]
  (R)-2-hydroxyglutarate + NAD(+) = 2-oxoglutarate + NADH + H(+) [RHEA:49612]
Step 2 of 3: phosphoserine transaminase (EC 2.6.1.52). Genes: C8N30_1685 (A0A420DSE5)
  O-phospho-L-serine + 2-oxoglutarate = 3-phosphooxypyruvate + L-glutamate [RHEA:14329]
Step 3 of 3: phosphoserine phosphatase (EC 3.1.3.3). Genes: C8N30_1687 (A0A420DRZ6)
  O-phospho-L-serine + H2O = L-serine + phosphate [RHEA:21208]
  O-phospho-D-serine + H2O = D-serine + phosphate [RHEA:24873]
